Pathway: ABC transporters - Collinsella sp. zg1085
KEGG pathway coll02010
Organism: Collinsella sp. zg1085 (Prokaryotes > Bacteria > Actinomycetota > Collinsella)
Derived from the reference map by orthology, which does not show that the pathway is active here.
Class: Environmental Information Processing > Membrane transport

[Interactions and regulation (reference wiring, genes placed by orthology)]
- L-Glutamine is linked to KPC83_02265 [glnQ] (relation type not given).
- Lipopolysaccharide is linked to the complex of KPC83_06960 [wzt] + KPC83_06965 [wzm] (relation type not given).
- L-Aspartate/L-Glutamate/L-Glutamine is linked to the complex of KPC83_00210 [peb1A] + KPC83_00215 [peb1B]/KPC83_00220 [peb1B] + KPC83_00205 [peb1C] (relation type not given).
- L-Cystine is linked to KPC83_00400 [tcyC] (relation type not given).
- L-Glutamate is linked to the complex of KPC83_05620 [gluA] + KPC83_05625 [gluD] + KPC83_05630 [gluC] + KPC83_05635 [gluB] (relation type not given).
- L-Lysine is linked to the complex of KPC83_01260 [lysY] + KPC83_01250 [lysX1]/KPC83_01255 [lysX1] (relation type not given).
- L-Valine/L-Leucine/L-Isoleucine is linked to the complex of KPC83_02800 [livF] + KPC83_02795 [livG] + KPC83_02790 [livM] + KPC83_02785 [livH] + KPC83_02780 [livK] (relation type not given).
- D-Methionine is linked to the complex of KPC83_01560 [metN] + KPC83_01565 [metI] + KPC83_01570 [metQ] (relation type not given).
- Oligopeptide is linked to the complex of KPC83_04955 [oppD] + KPC83_04970 [oppA] (relation type not given).
- Dipeptide/Heme/5-Aminolevulinate is linked to KPC83_04965 [dppB] (relation type not given).
- Adenosine/Inosine/Uridine is linked to the complex of KPC83_06030 [bmpA] + KPC83_06045 [nupC] + KPC83_06035 [nupA] + KPC83_06040 [nupB] (relation type not given).
- Zinc cation is linked to the complex of KPC83_03290 [znuC]/KPC83_05740 [znuC]/KPC83_06370 [znuC] + KPC83_03295 [znuB]/KPC83_05735 [znuB]/KPC83_06375 [znuB] + KPC83_03285 [znuA]/KPC83_05745 [znuA]/KPC83_06360 [znuA] (relation type not given).
- Methyl beta-D-galactoside is linked to the complex of KPC83_06255 [mglA] + KPC83_06250 [mglC] + KPC83_06260 [mglB] (relation type not given).
- AI-2/D-Ribose/D-Xylose is linked to the complex of KPC83_02705 [rbsA] + KPC83_02700 [rbsC] + KPC83_02710 [rbsB] (relation type not given).
- Biotin is linked to KPC83_00800 [ecfT] group (KPC83_00800 [ecfT], KPC83_02345 [ecfT], KPC83_06690 [ecfT], KPC83_06790 [ecfT]) (relation type not given).

[Genes]
- KPC83_06030: BMP family ABC transporter substrate-binding protein [K07335]
- KPC83_06040: ABC transporter permease [K23535]
- KPC83_06045: ABC transporter permease [K23536]
- KPC83_06035: ABC transporter ATP-binding protein [K23537]
- KPC83_02710: substrate-binding domain-containing protein [K10439]
- KPC83_02700: ABC transporter permease [K10440]
- KPC83_02705: sugar ABC transporter ATP-binding protein [K10441; EC 7.5.2.7]
- KPC83_06260: substrate-binding domain-containing protein [K10540]
- KPC83_06250: galactoside ABC transporter permease [K10541]
- KPC83_06255: sugar ABC transporter ATP-binding protein [K10542; EC 7.5.2.11]
- KPC83_02265: ABC transporter ATP-binding protein [K10038; EC 7.4.2.1]
- KPC83_00210: transporter substrate-binding domain-containing protein [K10039]
- KPC83_00215: amino acid ABC transporter permease [K10040]
- KPC83_00220: amino acid ABC transporter permease [K10040]
- KPC83_00205: amino acid ABC transporter ATP-binding protein [K10041; EC 7.4.2.1]
- KPC83_05635: glutamate ABC transporter substrate-binding protein [K10005]
- KPC83_05630: amino acid ABC transporter permease [K10006]
- KPC83_05625: amino acid ABC transporter permease [K10007]
- KPC83_05620: amino acid ABC transporter ATP-binding protein [K10008; EC 7.4.2.1]
- KPC83_00400: amino acid ABC transporter ATP-binding protein [K10010; EC 7.4.2.1]
- KPC83_01250: transporter substrate-binding domain-containing protein [K17073]
- KPC83_01255: amino acid ABC transporter permease [K17073]
- KPC83_01260: amino acid ABC transporter ATP-binding protein [K17076]
- KPC83_02780: ABC transporter substrate-binding protein [K01999]
- KPC83_02785: branched-chain amino acid ABC transporter permease [K01997]
- KPC83_02790: branched-chain amino acid ABC transporter permease [K01998]
- KPC83_02795: ABC transporter ATP-binding protein [K01995]
- KPC83_02800: ABC transporter ATP-binding protein [K01996]
- KPC83_01570: MetQ/NlpA family ABC transporter substrate-binding protein [K02073]
- KPC83_01565: ABC transporter permease [K02072]
- KPC83_01560: ATP-binding cassette domain-containing protein [K02071]
- KPC83_04970: ABC transporter substrate-binding protein [K15580]
- KPC83_04955: ABC transporter ATP-binding protein [K15583]
- KPC83_04965: ABC transporter permease [K12369]
- KPC83_03285: metal ABC transporter substrate-binding protein [K09815]
- KPC83_05745: zinc ABC transporter substrate-binding protein [K09815]
- KPC83_06360: ZinT/AdcA family metal-binding protein [K09815]
- KPC83_03295: metal ABC transporter permease [K09816]
- KPC83_05735: metal ABC transporter permease [K09816]
- KPC83_06375: metal ABC transporter permease [K09816]
- KPC83_03290: ABC transporter ATP-binding protein [K09817; EC 7.2.2.20]
- KPC83_05740: ATP-binding cassette domain-containing protein [K09817; EC 7.2.2.20]
- KPC83_06370: ATP-binding cassette domain-containing protein [K09817; EC 7.2.2.20]
- KPC83_00800: energy-coupling factor transporter transmembrane protein EcfT [K16785]
- KPC83_02345: energy-coupling factor transporter transmembrane protein EcfT [K16785]
- KPC83_06690: energy-coupling factor transporter transmembrane protein EcfT [K16785]
- KPC83_06790: energy-coupling factor transporter transmembrane protein EcfT [K16785]
- KPC83_06965: ABC transporter permease [K09690]
- KPC83_06960: ATP-binding cassette domain-containing protein [K09691; EC 7.5.2.14]
- ftsX (KPC83_03225): permease-like cell division protein FtsX [K09811]
- ftsE (KPC83_03220): cell division ATP-binding protein FtsE [K09812]
- KPC83_01395: ABC transporter ATP-binding protein/permease [K14698; EC 7.-.-.-]
- KPC83_06675: ABC transporter ATP-binding protein/permease [K14698; EC 7.-.-.-]
- KPC83_01390: ABC transporter ATP-binding protein/permease [K14699; EC 7.-.-.-]
- KPC83_06680: ABC transporter ATP-binding protein/permease [K14699; EC 7.-.-.-]
- KPC83_02745: ABC transporter ATP-binding protein/permease [K18893]
- KPC83_00875: ABC transporter ATP-binding protein/permease [K18887]
- KPC83_02805: ABC transporter ATP-binding protein/permease [K18887]
- KPC83_00880: ABC transporter ATP-binding protein/permease [K18888]
- KPC83_02810: ABC transporter ATP-binding protein/permease [K18888]
